Myo-inositol degradation into D-glucuronate in Aspergillus fumigatus Af293

Class: Polyol metabolism. Proteins placed by automatic annotation (unreviewed entries).

Sub-pathway: D-glucuronate from myo-inositol
Step 1 of 1: inositol oxygenase (EC 1.13.99.1). Genes: AFUA_2G10230 (Q4X1E7)
  myo-inositol + O2 = D-glucuronate + H2O + H(+) [RHEA:23696]
